One subsystem of EMBL GEMs Bacillus lentus NBRC 16444, a genome-scale metabolic model of Bacillus lentus NBRC 16444: 94 reactions and 35 genes.
The model file names no subsystems; reactions are grouped by the subsystem or pathway that their identifiers have in BiGG, VMH, KEGG or MetaCyc, so a group may be only a fragment of its pathway.

reaction | equation | compartment | EC | gene rule | PMID
3-oxoacyl-[acyl-carrier-protein] reductase (n-C4:0) | Acetoacetyl-ACP + H+ + NADPH ⇌ (3R)-3-Hydroxyacyl-[acyl-carrier protein] + NADP+ | cytosol | 1.1.1.100 | WP_066137689.1 or WP_066139487.1 or WP_066140565.1 or WP_066141021.1 | -
3-hydroxyacyl-[acyl-carrier-protein] dehydratase (n-C4:0) | (3R)-3-Hydroxyacyl-[acyl-carrier protein] → But-2-enoyl-[acyl-carrier protein] + H2O | cytosol | 4.2.1.58 | - | -
Enoyl-[acyl-carrier-protein] reductase (NADH) (n-C4:0) | But-2-enoyl-[acyl-carrier protein] + H+ + NADH → Butyryl-ACP (n-C4:0ACP) + NAD+ | cytosol | 2.3.1.- | WP_066140985.1 | -
3-oxoacyl-[acyl-carrier-protein] synthase (n-C6:0) | Butyryl-ACP (n-C4:0ACP) + H+ + Malonyl-[acyl-carrier protein] → 3-Oxohexanoyl-[acyl-carrier protein] + Acyl carrier protein + CO2 | cytosol | 2.3.1.86 | WP_066145878.1 | -
3-oxoacyl-[acyl-carrier-protein] reductase (n-C6:0) | 3-Oxohexanoyl-[acyl-carrier protein] + H+ + NADPH ⇌ (R)-3-Hydroxyhexanoyl-[acyl-carrier protein] + NADP+ | cytosol | 2.3.1.86 | WP_066137689.1 or WP_066139487.1 or WP_066140565.1 or WP_066141021.1 | -
3-hydroxyacyl-[acyl-carrier-protein] dehydratase (n-C6:0) | (R)-3-Hydroxyhexanoyl-[acyl-carrier protein] → H2O + Trans-Hex-2-enoyl-[acyl-carrier protein] | cytosol | 4.2.1.59 | - | -
Enoyl-[acyl-carrier-protein] reductase (NADH) (n-C6:0) | H+ + NADH + Trans-Hex-2-enoyl-[acyl-carrier protein] → Hexanoyl-ACP (n-C6:0ACP) + NAD+ | cytosol | 2.3.1.- | WP_066140985.1 | -
3-oxoacyl-[acyl-carrier-protein] synthase (n-C8:0) | H+ + Hexanoyl-ACP (n-C6:0ACP) + Malonyl-[acyl-carrier protein] → 3-Oxooctanoyl-[acyl-carrier protein] + Acyl carrier protein + CO2 | cytosol | 2.3.1.86 | WP_066145878.1 | -
3-oxoacyl-[acyl-carrier-protein] reductase (n-C8:0) | 3-Oxooctanoyl-[acyl-carrier protein] + H+ + NADPH ⇌ (R)-3-Hydroxyoctanoyl-[acyl-carrier protein] + NADP+ | cytosol | 2.3.1.86 | WP_066137689.1 or WP_066139487.1 or WP_066140565.1 or WP_066141021.1 | -
3-hydroxyacyl-[acyl-carrier-protein] dehydratase (n-C8:0) | (R)-3-Hydroxyoctanoyl-[acyl-carrier protein] → H2O + Trans-Oct-2-enoyl-[acyl-carrier protein] | cytosol | 4.2.1.59 | - | -
Enoyl-[acyl-carrier-protein] reductase (NADH) (n-C8:0) | H+ + NADH + Trans-Oct-2-enoyl-[acyl-carrier protein] → NAD+ + Octanoyl-ACP (n-C8:0ACP) | cytosol | 2.3.1.- | WP_066140985.1 | -
3-oxoacyl-[acyl-carrier-protein] synthase (n-C10:0) | H+ + Malonyl-[acyl-carrier protein] + Octanoyl-ACP (n-C8:0ACP) → 3-Oxodecanoyl-[acyl-carrier protein] + Acyl carrier protein + CO2 | cytosol | 2.3.1.86 | WP_066145878.1 | -
3-oxoacyl-[acyl-carrier-protein] reductase (n-C10:0) | 3-Oxodecanoyl-[acyl-carrier protein] + H+ + NADPH ⇌ (R)-3-Hydroxydecanoyl-[acyl-carrier protein] + NADP+ | cytosol | 2.3.1.86 | WP_066137689.1 or WP_066139487.1 or WP_066140565.1 or WP_066141021.1 | -
3-hydroxyacyl-[acyl-carrier-protein] dehydratase (n-C10:0) | (R)-3-Hydroxydecanoyl-[acyl-carrier protein] → H2O + Trans-Dec-2-enoyl-[acyl-carrier protein] | cytosol | 4.2.1.59 | - | -
Enoyl-[acyl-carrier-protein] reductase (NADH) (n-C10:0) | H+ + NADH + Trans-Dec-2-enoyl-[acyl-carrier protein] → Decanoyl-ACP (n-C10:0ACP) + NAD+ | cytosol | 2.3.1.- | WP_066140985.1 | -
3-oxoacyl-[acyl-carrier-protein] synthase (n-C12:0) | Decanoyl-ACP (n-C10:0ACP) + H+ + Malonyl-[acyl-carrier protein] → 3-Oxododecanoyl-[acyl-carrier protein] + Acyl carrier protein + CO2 | cytosol | 2.3.1.86 | WP_066145878.1 | -
3-oxoacyl-[acyl-carrier-protein] reductase (n-C12:0) | 3-Oxododecanoyl-[acyl-carrier protein] + H+ + NADPH ⇌ (R)-3-Hydroxydodecanoyl-[acyl-carrier protein] + NADP+ | cytosol | 2.3.1.86 | WP_066137689.1 or WP_066139487.1 or WP_066140565.1 or WP_066141021.1 | -
3-hydroxyacyl-[acyl-carrier-protein] dehydratase (n-C12:0) | (R)-3-Hydroxydodecanoyl-[acyl-carrier protein] → H2O + Trans-Dodec-2-enoyl-[acyl-carrier protein] | cytosol | 4.2.1.59 | - | -
Enoyl-[acyl-carrier-protein] reductase (NADH) (n-C12:0) | H+ + NADH + Trans-Dodec-2-enoyl-[acyl-carrier protein] → Dodecanoyl-ACP (n-C12:0ACP) + NAD+ | cytosol | 2.3.1.- | WP_066140985.1 | -
3-oxoacyl-[acyl-carrier-protein] synthase (n-C14:0) | Dodecanoyl-ACP (n-C12:0ACP) + H+ + Malonyl-[acyl-carrier protein] → 3-Oxotetradecanoyl-[acyl-carrier protein] + Acyl carrier protein + CO2 | cytosol | 2.3.1.86 | WP_066145878.1 | -
3-oxoacyl-[acyl-carrier-protein] reductase (n-C14:0) | 3-Oxotetradecanoyl-[acyl-carrier protein] + H+ + NADPH ⇌ (R)-3-Hydroxytetradecanoyl-[acyl-carrier protein] + NADP+ | cytosol | 2.3.1.86 | WP_066137689.1 or WP_066139487.1 or WP_066140565.1 or WP_066141021.1 | -
3-hydroxyacyl-[acyl-carrier-protein] dehydratase (n-C14:0) | (R)-3-Hydroxytetradecanoyl-[acyl-carrier protein] → H2O + Trans-Tetradec-2-enoyl-[acyl-carrier protein] | cytosol | 4.2.1.59 | - | -
Enoyl-[acyl-carrier-protein] reductase (NADH) (n-C14:0) | H+ + NADH + Trans-Tetradec-2-enoyl-[acyl-carrier protein] → Myristoyl-ACP (n-C14:0ACP) + NAD+ | cytosol | 2.3.1.- | WP_066140985.1 | -
3-oxoacyl-[acyl-carrier-protein] synthase (n-C16:0) | H+ + Malonyl-[acyl-carrier protein] + Myristoyl-ACP (n-C14:0ACP) → 3-Oxohexadecanoyl-[acyl-carrier protein] + Acyl carrier protein + CO2 | cytosol | 2.3.1.86 | WP_066145878.1 | -
3-oxoacyl-[acyl-carrier-protein] reductase (n-C16:0) | 3-Oxohexadecanoyl-[acyl-carrier protein] + H+ + NADPH ⇌ R-3-hydroxypalmitoyl-[acyl-carrier protein] + NADP+ | cytosol | 2.3.1.86 | WP_066137689.1 or WP_066139487.1 or WP_066140565.1 or WP_066141021.1 | -
3-hydroxyacyl-[acyl-carrier-protein] dehydratase (n-C16:0) | R-3-hydroxypalmitoyl-[acyl-carrier protein] → H2O + Trans-Hexadec-2-enoyl-[acyl-carrier protein] | cytosol | 4.2.1.59 | - | -
Enoyl-[acyl-carrier-protein] reductase (NADH) (n-C16:0) | H+ + NADH + Trans-Hexadec-2-enoyl-[acyl-carrier protein] → NAD+ + Palmitoyl-ACP (n-C16:0ACP) | cytosol | 1.3.1.9 | WP_066140985.1 | -
3-oxoacyl-[acyl-carrier-protein] synthase (n-C18:0) | H+ + Malonyl-[acyl-carrier protein] + Palmitoyl-ACP (n-C16:0ACP) → 3-Oxooctadecanoyl-[acyl-carrier protein] + Acyl carrier protein + CO2 | cytosol | 2.3.1.41 | WP_066145878.1 | -
3-oxoacyl-[acyl-carrier-protein] reductase (n-C18:0) | 3-Oxooctadecanoyl-[acyl-carrier protein] + H+ + NADPH ⇌ (R)-3-Hydroxyoctadecanoyl-[acyl-carrier protein] + NADP+ | cytosol | 1.1.1.100 | WP_066137689.1 or WP_066139487.1 or WP_066140565.1 or WP_066141021.1 | -
3-hydroxyacyl-[acyl-carrier-protein] dehydratase (n-C18:0) | (R)-3-Hydroxyoctadecanoyl-[acyl-carrier protein] → H2O + Trans-octadec-2-enoyl-[acyl-carrier protein] | cytosol | 4.2.1.61 | - | -
Enoyl-[acyl-carrier-protein] reductase (NADH) (n-C18:0) | H+ + NADH + Trans-octadec-2-enoyl-[acyl-carrier protein] → NAD+ + Octadecanoyl-ACP (n-C18:0ACP) | cytosol | 1.3.1.9 | WP_066140985.1 | -
Acyl-[acyl-carrier-protein] synthetase (n-C14:0) | Acyl carrier protein + ATP + Tetradecanoate (n-C14:0) → AMP + Myristoyl-ACP (n-C14:0ACP) + Diphosphate | cytosol | 6.2.1.20 | - | -
Acyl-[acyl-carrier-protein] synthetase  (n-C16:0) | Acyl carrier protein + ATP + Hexadecanoate (n-C16:0) → AMP + Palmitoyl-ACP (n-C16:0ACP) + Diphosphate | cytosol | 6.2.1.20 | - | -
Acyl-[acyl-carrier-protein] synthetase  (n-C18:1) | Acyl carrier protein + ATP + Octadecenoate (n-C18:1) → AMP + Cis-octadec-11-enoyl-[acyl-carrier protein] (n-C18:1) + Diphosphate | cytosol | - | - | -
Trans-2-decenoyl-ACP isomerase | Trans-Dec-2-enoyl-[acyl-carrier protein] ⇌ Cis-dec-3-enoyl-[acyl-carrier protein] (n-C10:1) | cytosol | - | - | -
3-oxoacyl-[acyl-carrier-protein] synthase (n-C12:1) | Cis-dec-3-enoyl-[acyl-carrier protein] (n-C10:1) + H+ + Malonyl-[acyl-carrier protein] → 3-oxo-cis-dodec-5-enoyl-[acyl-carrier protein] + Acyl carrier protein + CO2 | cytosol | 2.3.1.41 | WP_066145878.1 | -
3-oxoacyl-[acyl-carrier-protein] reductase (n-C12:1) | 3-oxo-cis-dodec-5-enoyl-[acyl-carrier protein] + H+ + NADPH → (R)-3-hydroxy-cis-dodec-5-enoyl-[acyl-carrier protein] + NADP+ | cytosol | 1.1.1.100 | WP_066137689.1 or WP_066139487.1 or WP_066140565.1 or WP_066141021.1 | -
3-hydroxyacyl-[acyl-carrier-protein] dehydratase (n-C12:1) | (R)-3-hydroxy-cis-dodec-5-enoyl-[acyl-carrier protein] → H2O + Trans-3-cis-5-dodecenoyl-[acyl-carrier protein] | cytosol | 4.2.1.61 | - | -
Enoyl-[acyl-carrier-protein] reductase (NADH) (n-C12:1) | H+ + NADH + Trans-3-cis-5-dodecenoyl-[acyl-carrier protein] → Cis-dodec-5-enoyl-[acyl-carrier protein] (n-C12:1) + NAD+ | cytosol | 1.3.1.9 | WP_066140985.1 | -
3-oxoacyl-[acyl-carrier-protein] synthase (n-C14:1) | Cis-dodec-5-enoyl-[acyl-carrier protein] (n-C12:1) + H+ + Malonyl-[acyl-carrier protein] → 3-oxo-cis-myristol-7-eoyl-[acyl-carrier protein] + Acyl carrier protein + CO2 | cytosol | 2.3.1.41 | WP_066145878.1 | -
3-oxoacyl-[acyl-carrier-protein] reductase (n-C14:1) | 3-oxo-cis-myristol-7-eoyl-[acyl-carrier protein] + H+ + NADPH → (R)-3-hydroxy-cis-myristol-7-eoyl-[acyl-carrier protein] + NADP+ | cytosol | 1.1.1.100 | WP_066137689.1 or WP_066139487.1 or WP_066140565.1 or WP_066141021.1 | -
3-hydroxyacyl-[acyl-carrier-protein] dehydratase (n-C14:1) | (R)-3-hydroxy-cis-myristol-7-eoyl-[acyl-carrier protein] → H2O + Trans-3-cis-7-myristoleoyl-[acyl-carrier protein] | cytosol | 4.2.1.61 | - | -
Enoyl-[acyl-carrier-protein] reductase (NADH) (n-C14:1) | H+ + NADH + Trans-3-cis-7-myristoleoyl-[acyl-carrier protein] → NAD+ + Cis-tetradec-7-enoyl-[acyl-carrier protein] (n-C14:1) | cytosol | 1.3.1.9 | WP_066140985.1 | -
3-oxoacyl-[acyl-carrier-protein] synthase (n-C16:1) | H+ + Malonyl-[acyl-carrier protein] + Cis-tetradec-7-enoyl-[acyl-carrier protein] (n-C14:1) → 3-oxo-cis-palm-9-eoyl-[acyl-carrier protein] + Acyl carrier protein + CO2 | cytosol | 2.3.1.41 | WP_066145878.1 | -
3-oxoacyl-[acyl-carrier-protein] reductase (n-C16:1) | 3-oxo-cis-palm-9-eoyl-[acyl-carrier protein] + H+ + NADPH → (R)-3-hydroxy-cis-palm-9-eoyl-[acyl-carrier protein] + NADP+ | cytosol | 1.1.1.100 | WP_066137689.1 or WP_066139487.1 or WP_066140565.1 or WP_066141021.1 | -
3-hydroxyacyl-[acyl-carrier-protein] dehydratase (n-C16:1) | (R)-3-hydroxy-cis-palm-9-eoyl-[acyl-carrier protein] → H2O + Trans-3-cis-9-palmitoleoyl-[acyl-carrier protein] | cytosol | 4.2.1.61 | - | -
Enoyl-[acyl-carrier-protein] reductase (NADH) (n-C16:1) | H+ + NADH + Trans-3-cis-9-palmitoleoyl-[acyl-carrier protein] → Cis-hexadec-9-enoyl-[acyl-carrier protein] (n-C16:1) + NAD+ | cytosol | 1.3.1.9 | WP_066140985.1 | -
3-oxoacyl-[acyl-carrier-protein] synthase (n-C18:1) | H+ + Cis-hexadec-9-enoyl-[acyl-carrier protein] (n-C16:1) + Malonyl-[acyl-carrier protein] → 3-oxo-cis-vacc-11-enoyl-[acyl-carrier protein] + Acyl carrier protein + CO2 | cytosol | 2.3.1.179 | WP_066145878.1 | -
3-oxoacyl-[acyl-carrier-protein] reductase (n-C18:1) | 3-oxo-cis-vacc-11-enoyl-[acyl-carrier protein] + H+ + NADPH → (R)-3-hydroxy-cis-vacc-11-enoyl-[acyl-carrier protein] + NADP+ | cytosol | 1.1.1.100 | WP_066137689.1 or WP_066139487.1 or WP_066140565.1 or WP_066141021.1 | -
3-hydroxyacyl-[acyl-carrier-protein] dehydratase (n-C18:1) | (R)-3-hydroxy-cis-vacc-11-enoyl-[acyl-carrier protein] → H2O + Trans-3-cis-11-vacceoyl-[acyl-carrier protein] | cytosol | 4.2.1.61 | - | -
Enoyl-[acyl-carrier-protein] reductase (NADH) (n-C18:1) | H+ + NADH + Trans-3-cis-11-vacceoyl-[acyl-carrier protein] → NAD+ + Cis-octadec-11-enoyl-[acyl-carrier protein] (n-C18:1) | cytosol | 1.3.1.9 | WP_066140985.1 | -
D-alanine-D-alanine ligase (reversible) | 2 D-Alanine + ATP ⇌ ADP + D-Alanyl-D-alanine + H+ + Phosphate | cytosol | 6.3.2.4 | WP_066146730.1 | -
UDP-N-acetylmuramoyl-L-alanyl-D-glutamyl-meso-2,6-diaminopimeloyl-D-alanyl-D-alanine synthetase | D-Alanyl-D-alanine + ATP + UDP-N-acetylmuramoyl-L-alanyl-D-gamma-glutamyl-meso-2,6-diaminopimelate → ADP + H+ + Phosphate + UDP-N-acetylmuramoyl-L-alanyl-D-glutamyl-meso-2,6-diaminopimeloyl-D-alanyl-D-alanine | cytosol | 6.3.2.10 | WP_066146728.1 | -
Phospho-N-acetylmuramoyl-pentapeptide-transferase (meso-2,6-diaminopimelate) | Undecaprenyl phosphate + UDP-N-acetylmuramoyl-L-alanyl-D-glutamyl-meso-2,6-diaminopimeloyl-D-alanyl-D-alanine → Undecaprenyl-diphospho-N-acetylmuramoyl-L-alanyl-D-glutamyl-meso-2,6-diaminopimeloyl-D-alanyl-D-alanine + UMP | cytosol | 2.7.8.13 | WP_066139914.1 | -
UDP-N-acetylglucosamine-N-acetylmuramyl-(pentapeptide)pyrophosphoryl-undecaprenol N-acetylglucosamine transferase | UDP-N-acetyl-D-glucosamine + Undecaprenyl-diphospho-N-acetylmuramoyl-L-alanyl-D-glutamyl-meso-2,6-diaminopimeloyl-D-alanyl-D-alanine → H+ + Undecaprenyl-diphospho-N-acetylmuramoyl-(N-acetylglucosamine)-L-ala-D-glu-meso-2,6-diaminopimeloyl-D-ala-D-ala + UDP | cytosol | 2.4.1.227 | WP_066139904.1 or WP_066140294.1 or WP_066145997.1 | -
PBP substrate translocator | Undecaprenyl-diphospho-N-acetylmuramoyl-(N-acetylglucosamine)-L-ala-D-glu-meso-2,6-diaminopimeloyl-D-ala-D-ala [cytosol] ⇌ Undecaprenyl-diphospho-N-acetylmuramoyl-(N-acetylglucosamine)-L-ala-D-glu-meso-2,6-diaminopimeloyl-D-ala-D-ala [extracellular space] | several | - | WP_066139893.1 | -
Murein polymerizing transglycosylase 2 (three linked units) | Two linked disacharide pentapeptide murein units (uncrosslinked, middle of chain) + Undecaprenyl-diphospho-N-acetylmuramoyl-(N-acetylglucosamine)-L-ala-D-glu-meso-2,6-diaminopimeloyl-D-ala-D-ala → H+ + Three linked disacharide pentapeptide murein units (uncrosslinked, middle of chain) + Undecaprenyl diphosphate | extracellular space | - | WP_066137867.1 | -
Murein crosslinking transpeptidase 1A:(A2pm->D-ala) (periplasm) | Three linked disacharide pentapeptide murein units (uncrosslinked, middle of chain) → 2 D-Alanine + Three disacharide linked murein units (pentapeptide crosslinked tetrapeptide (A2pm->D-ala) tetrapeptide corsslinked tetrapeptide (A2pm->D-ala)) (middle of chain) | extracellular space | - | WP_066137867.1 | -
Murein D,D-carboxypeptidase (murein5px4px4p) (periplasm) | H2O + Three disacharide linked murein units (pentapeptide crosslinked tetrapeptide (A2pm->D-ala) tetrapeptide corsslinked tetrapeptide (A2pm->D-ala)) (middle of chain) → D-Alanine + Three disacharide linked murein units (tetrapeptide crosslinked tetrapeptide (A2pm->D-ala) & tetrapeptide corsslinked tetrapeptide (A2pm->D-ala)) (middle of chain) | extracellular space | 3.4.16.4 | WP_066140886.1 | -
Murein polymerizing transglycosylase | 2 Undecaprenyl-diphospho-N-acetylmuramoyl-(N-acetylglucosamine)-L-ala-D-glu-meso-2,6-diaminopimeloyl-D-ala-D-ala → 2 H+ + Two linked disacharide pentapeptide murein units (uncrosslinked, middle of chain) + 2 Undecaprenyl diphosphate | extracellular space | - | WP_066137867.1 | -
Murein crosslinking transpeptidase 1A:(A2pm->D-ala) (periplasm) | Two linked disacharide pentapeptide murein units (uncrosslinked, middle of chain) → D-Alanine + Two disacharide linked murein units, pentapeptide crosslinked tetrapeptide (A2pm->D-ala) (middle of chain) | extracellular space | - | WP_066137867.1 | -
Murein D,D-carboxypeptidase (murein5px4p) (periplasm) | H2O + Two disacharide linked murein units, pentapeptide crosslinked tetrapeptide (A2pm->D-ala) (middle of chain) → D-Alanine + Two disacharide linked murein units, tetrapeptide corsslinked tetrapeptide (A2pm->D-ala) (middle of chain) | extracellular space | 3.4.16.4 | WP_066140886.1 | -
Murein crosslinking transpeptidase 1B:(A2pm->A2pm) (periplasm) | Two linked disacharide pentapeptide murein units (uncrosslinked, middle of chain) → D-Alanyl-D-alanine + Two disacharide linked murein units, pentapeptide corsslinked tripeptide (A2pm->A2pm) (middle of chain) | extracellular space | - | WP_066137867.1 | -
Murein D,D-carboxypeptidase (murein5p5p) (periplasm) | H2O + Two linked disacharide pentapeptide murein units (uncrosslinked, middle of chain) → D-Alanine + Two linked disacharide pentapeptide and tetrapeptide murein units (uncrosslinked, middle of chain) | extracellular space | 3.4.16.4 | WP_066140886.1 | -
Murein D,D-carboxypeptidase (murein5p4p) (periplasm) | H2O + Two linked disacharide pentapeptide and tetrapeptide murein units (uncrosslinked, middle of chain) → D-Alanine + Two linked disacharide tetrapeptide murein units (uncrosslinked, middle of chain) | extracellular space | 3.4.16.4 | WP_066140886.1 | -
Fatty-acid-CoA thioesterase (tetradecanoate) | H2O + Tetradecanoyl-CoA (n-C14:0CoA) → CoA + H+ + Tetradecanoate (n-C14:0) | cytosol | 3.1.2.2 | WP_066140758.1 | -
Fatty-acid-CoA thioesterase (hexadecanoate) | H2O + Palmitoyl-CoA (n-C16:0CoA) → CoA + H+ + Hexadecanoate (n-C16:0) | cytosol | 3.1.2.22 | WP_066140758.1 | -
Fatty-acid-CoA ligase (tetradecenoate transport via vectoral Co-A coupling) | ATP [cytosol] + CoA [cytosol] + H+ [periplasm] + Tetradecenoate (n-C14:1) [periplasm] → AMP [cytosol] + H+ [cytosol] + Diphosphate [cytosol] + Tetradecenoyl-CoA (n-C14:1CoA) [cytosol] | several | - | - | -
Fatty-acid-CoA ligase (hexadecenoate transport via vectoral Co-A coupling) | ATP [cytosol] + CoA [cytosol] + H+ [periplasm] + Hexadecenoate (n-C16:1) [periplasm] → AMP [cytosol] + H+ [cytosol] + Hexadecenoyl-CoA (n-C16:1CoA) [cytosol] + Diphosphate [cytosol] | several | - | - | -
Fatty-acid-CoA thioesterase (hexadecenoate) | H2O + Hexadecenoyl-CoA (n-C16:1CoA) → CoA + H+ + Hexadecenoate (n-C16:1) | cytosol | - | WP_066140758.1 | -
Glucosamine-1-phosphate N-acetyltransferase | Acetyl-CoA + D-Glucosamine 1-phosphate → N-Acetyl-D-glucosamine 1-phosphate + CoA + H+ | cytosol | 2.3.1.157 | WP_066146192.1 | -
UDP-N-acetylglucosamine diphosphorylase | N-Acetyl-D-glucosamine 1-phosphate + H+ + UTP → Diphosphate + UDP-N-acetyl-D-glucosamine | cytosol | 2.7.7.23 | WP_066146192.1 | -
UDP-N-acetylglucosamine 1-carboxyvinyltransferase | Phosphoenolpyruvate + UDP-N-acetyl-D-glucosamine → Phosphate + UDP-N-acetyl-3-O-(1-carboxyvinyl)-D-glucosamine | cytosol | 2.5.1.7 | WP_066143945.1 or WP_066144030.1 | -
UDP-N-acetylenolpyruvoylglucosamine reductase | H+ + NADPH + UDP-N-acetyl-3-O-(1-carboxyvinyl)-D-glucosamine → NADP+ + UDP-N-acetylmuramate | cytosol | 1.3.1.98 | WP_066146807.1 | -
UDP-N-acetylmuramoyl-L-alanine synthetase | L-Alanine + ATP + UDP-N-acetylmuramate → ADP + H+ + Phosphate + UDP-N-acetylmuramoyl-L-alanine | cytosol | 6.3.2.8 | WP_066136822.1 | -
UDP-N-acetylmuramoyl-L-alanyl-D-glutamate synthetase | ATP + D-Glutamate + UDP-N-acetylmuramoyl-L-alanine → ADP + H+ + Phosphate + UDP-N-acetylmuramoyl-L-alanyl-D-glutamate | cytosol | 6.3.2.9 | WP_066139911.1 | -
UDP-N-acetylmuramoyl-L-alanyl-D-glutamyl-meso-2,6-diaminopimelate synthetase | Meso-2,6-Diaminoheptanedioate + ATP + UDP-N-acetylmuramoyl-L-alanyl-D-glutamate → ADP + H+ + Phosphate + UDP-N-acetylmuramoyl-L-alanyl-D-gamma-glutamyl-meso-2,6-diaminopimelate | cytosol | 6.3.2.13 | WP_066138105.1 or WP_066139920.1 | -
Alpha-D-glucose cytidylyltransferase | CTP + D-Glucose 1-phosphate + H+ ⇌ Diphosphate + CDP-glucose | cytosol | 2.7.7.33 | - | -
CDP glucose 4 6 dehydratase | CDP-glucose → H2O + CDP-4-dehydro-6-deoxy-D-glucose | cytosol | 4.2.1.45 | - | -
CDP 4 dehydro 6 deoxyglucose reductase | H+ + NADH + CDP-4-dehydro-6-deoxy-D-glucose → H2O + NAD+ + CDP-4-dehydro-3-6-dideoxy-D-glucose | cytosol | - | - | -
CDP abequose synthase | H+ + NADH + CDP-4-dehydro-3-6-dideoxy-D-glucose → NAD+ + CDP-abequose | cytosol | - | - | -
Glucose-1-phosphate thymidylyltransferase | DTTP + D-Glucose 1-phosphate + H+ → DTDPglucose + Diphosphate | cytosol | 2.7.7.24 | WP_066146665.1 | -
DTDPglucose 4,6-dehydratase | DTDPglucose → DTDP-4-dehydro-6-deoxy-D-glucose + H2O | cytosol | 4.2.1.46 | WP_066146662.1 | -
DTDP-4-dehydrorhamnose 3,5-epimerase | DTDP-4-dehydro-6-deoxy-D-glucose → DTDP-4-dehydro-6-deoxy-L-mannose | cytosol | 5.1.3.13 | WP_066146654.1 | -
DTDP-4-dehydrorhamnose reductase | DTDP-4-dehydro-6-deoxy-L-mannose + H+ + NADPH → DTDP-L-rhamnose + NADP+ | cytosol | 1.1.1.133 | WP_082788845.1 | -
UTP-glucose-1-phosphate uridylyltransferase (irreversible) | D-Glucose 1-phosphate + H+ + UTP → Diphosphate + UDPglucose | cytosol | 2.7.7.9 | WP_066140874.1 | -
Glutamine-fructose-6-phosphate transaminase | D-Fructose 6-phosphate + L-Glutamine → D-Glucosamine 6-phosphate + L-Glutamate | cytosol | 2.6.1.16 | WP_066142673.1 | -
Phosphoglucosamine mutase | D-Glucosamine 1-phosphate ⇌ D-Glucosamine 6-phosphate | cytosol | 5.4.2.10 | WP_066145859.1 | -
Glutamate racemase | D-Glutamate ⇌ L-Glutamate | cytosol | 5.1.1.3 | WP_066140818.1 | -
Mannose-1-phosphate guanylyltransferase (GDP) | GDP + H+ + D-Mannose 1-phosphate → GDP-D-mannose + Phosphate | cytosol | 2.7.7.22 | - | -
Murein D,D-carboxypeptidase (murein5p3p) (periplasm) | H2O + Two linked disacharide pentapeptide and tripeptide murein units (uncrosslinked, middle of chain) → D-Alanine + Two linked disacharide tetrapeptide and tripeptide murein units (uncrosslinked, middle of chain) | extracellular space | 3.4.16.4 | WP_066140886.1 | -
Myo-inositol 1-phosphatase | H2O + 1D-myo-Inositol 1-phosphate → Myo-Inositol + Phosphate | cytosol | 3.1.3.25 | WP_066140068.1 | -
O-antigen Acetyl-Transferase | Acetyl-CoA + Undecaprenyl diphosphate galactose-rhamnose-mannose-abequose → CoA + Undecaprenyl diphosphate galactose-rhamnose-mannose-abequose-acetyl | cytosol | - | - | -
Undecaprenyl-diphosphatase | H2O + Undecaprenyl diphosphate → H+ + Phosphate + Undecaprenyl phosphate | cytosol | - | WP_066140802.1 or WP_066143038.1 | -

Genes: WP_066137689.1, WP_066139487.1, WP_066140565.1, WP_066141021.1, WP_066145878.1, WP_066146730.1, WP_066140985.1, WP_066140758.1, WP_066146192.1, WP_066146665.1, WP_066140874.1, WP_066142673.1, WP_066140818.1, WP_066137867.1, WP_066140886.1, WP_066140068.1, WP_066139914.1, WP_066145859.1, WP_066146654.1, WP_082788845.1, WP_066146662.1, WP_066138105.1, WP_066139920.1, WP_066139893.1, WP_066143945.1, WP_066144030.1, WP_066139904.1, WP_066140294.1, WP_066145997.1, WP_066139911.1, WP_066136822.1, WP_066146807.1, WP_066140802.1, WP_066143038.1, WP_066146728.1

Subsystem: Cell Envelope Biosynthesis